Galactose metabolism in Halapricum desulfuricans

Class: Carbohydrate metabolism. Proteins placed by automatic annotation (unreviewed entries).

Member: UDP-glucose--hexose-1-phosphate uridylyltransferase (EC 2.7.7.12). Genes: galT (HSR122_2571, A0A897NHP9), galT (HSEST_3006, A0A897NP17)
  alpha-D-galactose 1-phosphate + UDP-alpha-D-glucose = alpha-D-glucose 1-phosphate + UDP-alpha-D-galactose [RHEA:13989]
